Organism: Bos taurus

Inferred computationally, by protein orthology, from the curated human pathway; names of forms and residue numbers follow that pathway's proteins.

Steps, following the curated links (steps without a link are placed after those that make their inputs):

Step 1. LUBAC binds CFLAR
Ub:UBE2L3 + CASP8(1-480) + LUBAC -> CFLAR:LUBAC:Ub:UBE2D3
Location: cytosol
Where:
  Ub:UBE2L3 = complex of Ub-C86-UBE2L3, ubiquitin
  Ub-C86-UBE2L3: with S-(glycyl)-L-cysteine (Cys-Gly) at 86
  ubiquitin = any of UBB(1-76), UBA52(1-76), RPS27A(1-76), UBC(1-76)
  LUBAC = complex of SHARPIN, RBCK1, RNF31
  CFLAR:LUBAC:Ub:UBE2D3 = complex of Ub:UBE2L3, CASP8(1-480), LUBAC
References, PMID: 20005846, 31998699, 28446710, 30361438, 34142657, 17006537, 22420778
Next: step 2

Step 2. LUBAC ubiquitinates CFLAR at K351, K353
CFLAR:LUBAC:Ub:UBE2D3 -> Ub-C86-UBE2L3 + LUBAC + M1polyUb-K351,K353-CFLAR(1-480) (CASP8)
Location: cytosol
Where:
  M1polyUb-K351,K353-CFLAR(1-480) (CASP8): with ubiquitinylated lysine at 351, ubiquitinylated lysine at 353
References, PMID: 20951169, 20005846, 12861043, 19416807, 17006537, 24060851, 26990987, 22420778, 15209560, 25640675, 34685685, 21455173, 31998699, 28446710, 30361438, 34142657

Step 3. SPATA2 links CYLD to LUBAC
2 CYLD + 2 LUBAC + 2 SPATA2 -> CYLD:SPATA2:LUBAC
Location: cytosol
Where:
  CYLD:SPATA2:LUBAC = complex of 2 CYLD, 2 LUBAC, 2 SPATA2
References, PMID: 27591049, 19109899, 28701375, 27307491, 27458237, 28282038, 27545878
Next: step 4

Step 4. CYLD:SPATA2:LUBAC binds TNFR1 signaling complex
TNF-α:TNFR1:TRADD:K63polyUb-RIPK1:BIRC2,3,4 [plasma membrane] + CYLD:SPATA2:LUBAC [cytosol] -> TNF:TNFR1:TRADD:TRAF2:BIRC2/3:K63polyUb-RIPK1:LUBAC:SPATA2:CYLD [plasma membrane]
Where:
  TNF-α:TNFR1:TRADD:K63polyUb-RIPK1:BIRC2,3,4 = complex of K63polyUb-RIPK1, 3 TRADD, 3 TRAF2, BIRC2,3,4, TNF-α trimer:TNFR1 trimer
  K63polyUb-RIPK1: with ubiquitinylated lysine at 377
  BIRC2,3,4 = any of BIRC2, BIRC3, XIAP
  TNF-α trimer:TNFR1 trimer = any of TNF-α:TNFR1, soluble TNF-α:TNFR1
  TNF-α:TNFR1 = complex of 3 TNFRSF1A(30-45), TNF(1-233) trimer
  TNF(1-233) trimer = complex of 3 TNF(1-233)
  soluble TNF-α:TNFR1 = complex of TNF-α trimer, soluble form, 3 TNFRSF1A(30-45)
  TNF-α trimer, soluble form = complex of 3 TNF(77-233)
  TNF:TNFR1:TRADD:TRAF2:BIRC2/3:K63polyUb-RIPK1:LUBAC:SPATA2:CYLD = complex of TNF-α:TNFR1:TRADD:K63polyUb-RIPK1:BIRC2,3,4, CYLD:SPATA2:LUBAC
References, PMID: 20005846, 28701375, 27307491, 27458237, 22435550, 27545878, 17006537, 22420778, 24461064, 21455180, 26997266, 23806334, 27591049, 19109899, 21455173, 35394523
Next: step 5

Step 5. LUBAC ubiquitinates RIPK1 at K627 in TNFR1 signaling complex
Ub:UBE2L3 [cytosol] + TNF:TNFR1:TRADD:TRAF2:BIRC2/3:K63polyUb-RIPK1:LUBAC:SPATA2:CYLD [plasma membrane] -> Ub-C86-UBE2L3 [cytosol] + TNF-alpha:TNFR1:TRADD:K63,M1polyUb-RIPK1:BIRC2,3,4:LUBAC:SPATA2:CYLD [plasma membrane]
Enzyme or catalyst: TNF:TNFR1:TRADD:TRAF2:BIRC2/3:K63polyUb-RIPK1:LUBAC:SPATA2:CYLD [plasma membrane], ubiquitin-protein transferase activity (active unit: LUBAC) (EC 6.3.2.19)
Inhibited by: TNF-alpha:TNFR1:TRADD:K63,M1polyUb-RIPK1:BIRC2,3,4:LUBAC:SPATA2:CYLD [plasma membrane]
Where:
  TNF-alpha:TNFR1:TRADD:K63,M1polyUb-RIPK1:BIRC2,3,4:LUBAC:SPATA2:CYLD = complex of 3 TRADD, K63,M1polyUb-RIPK1, 3 TRAF2, BIRC2,3,4, TNF-α trimer:TNFR1 trimer, CYLD:SPATA2:LUBAC
  K63,M1polyUb-RIPK1: with ubiquitinylated lysine at 377, ubiquitinylated lysine at 627
References, PMID: 20005846, 21455181, 34162724, 17006537, 24060851, 23104095, 33311474, 22420778, 21455180, 12887920, 25640675, 34685685, 16603398, 21455173, 28446710
Next: step 7, step 6

Step 6. CYLD hydrolyses M1polyUb on RIPK1 within the TNFR1 complex
TNF-alpha:TNFR1:TRADD:K63,M1polyUb-RIPK1:BIRC2,3,4:LUBAC:SPATA2:CYLD [plasma membrane] -> ubiquitin [cytosol] + BIRC2,3,4 [cytosol] + TNF-α:TNFR1:TRADD:RIPK1:TRAF2 [plasma membrane] + CYLD:SPATA2:LUBAC [cytosol]
Enzyme or catalyst: TNF-alpha:TNFR1:TRADD:K63,M1polyUb-RIPK1:BIRC2,3,4:LUBAC:SPATA2:CYLD [plasma membrane], Met1-linked polyubiquitin deubiquitinase activity (active unit: CYLD)
Inhibited by: p-S418-CYLD [cytosol]
Where:
  TNF-α:TNFR1:TRADD:RIPK1:TRAF2 = complex of 3 TRADD, RIPK1, 3 TRAF2, TNF-α trimer:TNFR1 trimer
  p-S418-CYLD: with O-phospho-L-serine at 418
References, PMID: 28701375, 22435550, 27307491, 27458237, 35522161, 27545878, 26997266, 24098568, 23806334, 27591049, 35394523, 36171264, 22017428, 30467385, 28282038

Step 7. CYLD hydrolyses K63polyUb on RIPK1 within the TNFR1 complex
TNF-alpha:TNFR1:TRADD:K63,M1polyUb-RIPK1:BIRC2,3,4:LUBAC:SPATA2:CYLD [plasma membrane] -> ubiquitin [cytosol] + BIRC2,3,4 [cytosol] + TNF-α:TNFR1:TRADD:RIPK1:TRAF2 [plasma membrane] + CYLD:SPATA2:LUBAC [cytosol]
Enzyme or catalyst: TNF-alpha:TNFR1:TRADD:K63,M1polyUb-RIPK1:BIRC2,3,4:LUBAC:SPATA2:CYLD [plasma membrane], K63-linked deubiquitinase activity (active unit: CYLD)
Inhibited by: p-S418-CYLD [cytosol]
References, PMID: 28701375, 22435550, 27307491, 27458237, 35522161, 27545878, 26997266, 24098568, 23806334, 27591049, 35394523, 36171264, 22017428, 30467385, 28282038

Step 8. TBK1, IKBKE binds Met1-polyUb within the TNFR1 complex
2 TBK1, IKBKE [cytosol] + TNF-alpha:TNFR1:TRADD:K63,M1polyUb-RIPK1:BIRC2,3,4:LUBAC:SPATA2:CYLD [plasma membrane] -> TNF-alpha:TNFR1:TRADD:K63,M1polyUb-RIPK1:BIRC2,3,4:LUBAC:SPATA2:CYLD:TBK1,IKBKE [plasma membrane]
Where:
  TBK1, IKBKE = any of IKBKE, TBK1
  TNF-alpha:TNFR1:TRADD:K63,M1polyUb-RIPK1:BIRC2,3,4:LUBAC:SPATA2:CYLD:TBK1,IKBKE = complex of 3 TRADD, K63,M1polyUb-RIPK1, 3 TRAF2, BIRC2,3,4, TNF-α trimer:TNFR1 trimer, activated TBK1, IKBKE homodimers, CYLD:SPATA2:LUBAC
  activated TBK1, IKBKE homodimers = any of p-S172-IKBKE:p-S172-IKBKE, p-S172-TBK1:p-S172-TBK1
  p-S172-IKBKE:p-S172-IKBKE = complex of 2 p-S172-IKBKE
  p-S172-IKBKE: with O-phospho-L-serine at 172
  p-S172-TBK1:p-S172-TBK1 = complex of 2 phospho-TBK1 {O-phospho-L-serine at 172}
References, PMID: 12887920, 23478265, 30420664, 34363755, 32024820, 30146158, 10421793, 29125880, 12692549, 11839743

Step 9. TBK1, IKBKE phosphorylate RIPK1 at T189
TNF-alpha:TNFR1:TRADD:K63,M1polyUb-RIPK1:BIRC2,3,4:LUBAC:SPATA2:CYLD:TBK1,IKBKE [plasma membrane] + ATP [cytosol] -> ADP [cytosol] + TNF-alpha:TNFR1:TRADD:p-T189,K63,M1polyUb-RIPK1:BIRC2,3,4:LUBAC:SPATA2:CYLD:TBK1,IKBKE [plasma membrane]
Enzyme or catalyst: TNF-alpha:TNFR1:TRADD:K63,M1polyUb-RIPK1:BIRC2,3,4:LUBAC:SPATA2:CYLD:TBK1,IKBKE [plasma membrane], protein serine/threonine kinase activity (active unit: activated TBK1, IKBKE homodimers) (EC 2.7.11.-)
Where:
  TNF-alpha:TNFR1:TRADD:p-T189,K63,M1polyUb-RIPK1:BIRC2,3,4:LUBAC:SPATA2:CYLD:TBK1,IKBKE = complex of 3 TRADD, 3 TRAF2, BIRC2,3,4, TNF-α trimer:TNFR1 trimer, phospho-RIPK1 {ubiquitinylated lysine at 377, ubiquitinylated lysine at 627, O-phospho-L-threonine at 189}, activated TBK1, IKBKE homodimers, CYLD:SPATA2:LUBAC
References, PMID: 30420664, 30146158, 12692549, 12887920, 23478265, 34363755, 22017428, 29642005, 30467385, 32024820, 10421793, 29125880, 11839743

Step 10. LUBAC binds OTULIN
OTULIN + LUBAC -> LUBAC:OTULIN
Location: cytosol
Where:
  LUBAC:OTULIN = complex of OTULIN, LUBAC
References, PMID: 24726327, 24726323, 23806334, 23708998, 23746843

Step 11. MIB2 binds CYLD
Ub:UBE2D2 + MIB2 + CYLD -> MIB2:CYLD:UBE2D2
Location: cytosol
Where:
  Ub:UBE2D2 = complex of Ub-C85-UBE2D2, ubiquitin
  Ub-C85-UBE2D2: with S-(glycyl)-L-cysteine (Cys-Gly) at 85
  MIB2:CYLD:UBE2D2 = complex of Ub:UBE2D2, MIB2, CYLD
References, PMID: 35522161, 33644958, 25565632, 12887920, 25142606, 19710364, 21896478, 21903422, 36171264, 22017428, 29642005, 30467385, 31366726
Next: step 12

Step 12. MIB2 ubiquitinates CYLD at K338, K530
MIB2:CYLD:UBE2D2 -> MIB2 + K48polyUb-K338, K530-CYLD + Ub-C85-UBE2D1
Location: cytosol
Enzyme or catalyst: MIB2:CYLD:UBE2D2, ubiquitin-protein transferase activity (active unit: MIB2) (EC 6.3.2.19)
Where:
  K48polyUb-K338, K530-CYLD: with ubiquitinylated lysine at 338, ubiquitinylated lysine at 530
  Ub-C85-UBE2D1: with S-(glycyl)-L-cysteine (Cys-Gly) at 85
References, PMID: 25565632, 33469115, 36171264, 29642005, 31366726

Step 13. MIB2 binds CFLAR
MIB2 + CASP8(1-480) + Ub:UBE2D1 -> CFLAR:MIB2:Ub:UBE2D1
Location: cytosol
Where:
  Ub:UBE2D1 = complex of Ub-C85-UBE2D1, ubiquitin
  CFLAR:MIB2:Ub:UBE2D1 = complex of MIB2, CASP8(1-480), Ub:UBE2D1
References, PMID: 35522161, 33644958, 25565632, 12887920, 25142606, 33469115, 19710364, 21896478, 21903422, 36171264, 22017428, 29642005, 30467385
Next: step 14

Step 14. MIB2 ubiquitinates CFLAR
CFLAR:MIB2:Ub:UBE2D1 -> MIB2 + Ub-C85-UBE2D1 + K63polyUb-CFLAR(1-480) (CASP8)
Location: cytosol
Enzyme or catalyst: CFLAR:MIB2:Ub:UBE2D1, ubiquitin-protein transferase activity (active unit: MIB2) (EC 6.3.2.19)
Where:
  K63polyUb-CFLAR(1-480) (CASP8): with ubiquitinylated lysine at 460, ubiquitinylated lysine at 462, ubiquitinylated lysine at 473, ubiquitinylated lysine at 474
References, PMID: 20951169, 33469115, 29642005, 26990987, 31366726

Step 15. FLIP(L) and procaspase-8 form heterodimer in TNF signaling
CASP8(1-479) + CASP8(1-480) + TRADD:TRAF2:RIPK1:FADD -> TRADD:TRAF2:RIP1:FADD:procaspase-8:FLIP(L)
Location: cytosol
Inhibited by: K63polyUb-CFLAR(1-480) (CASP8)
Where:
  TRADD:TRAF2:RIPK1:FADD = complex of 2 FADD, TRAF2:TRADD:RIPK1
  TRAF2:TRADD:RIPK1 = complex of 3 TRADD, RIPK1, 3 TRAF2
  TRADD:TRAF2:RIP1:FADD:procaspase-8:FLIP(L) = complex of CASP8(1-479), CASP8(1-480), TRADD:TRAF2:RIPK1:FADD
References, PMID: 20951169, 24577104, 12861043, 19416807, 11463813, 12620240, 26494467, 27746017, 26990987, 15209560, 12887920, 18838202, 20218968, 28462525, 11359904, 18256533
Follows, from another pathway: TRADD:TRAF2:RIP1 binds FADD
Next: step 16
Leads on, in another pathway, to: Caspase-8 and FLIP(L) processing at DISC

Step 16. Caspase-8 and FLIP(L) processing at TNFR signaling complex
TRADD:TRAF2:RIP1:FADD:procaspase-8:FLIP(L) [cytosol] -> CASP8(377-480) [cytosol] + TRADD:TRAF2:RIPK1:FADD:p43/p41CASP8:p43 FLIP(L) [plasma membrane]
Where:
  TRADD:TRAF2:RIPK1:FADD:p43/p41CASP8:p43 FLIP(L) = complex of CASP8(1-376), CASP8(1-374), TRADD:TRAF2:RIPK1:FADD
References, PMID: 12110583, 19683492, 19416807, 19278658, 26990987, 21737330, 21235526, 10837247, 9217161, 31827281, 28462525, 15024054, 21368763
Next: step 17

Step 17. RIPK1 is cleaved by CASP8:FLIP(L)
TRADD:TRAF2:RIPK1:FADD:p43/p41CASP8:p43 FLIP(L) [plasma membrane] -> TRADD:TRAF2:RIPK1(325-671):FADD:p43/p41CASP8:p43 FLIP(L) [cytosol] + RIPK1(1-324) [cytosol]
Enzyme or catalyst: TRADD:TRAF2:RIPK1:FADD:p43/p41CASP8:p43 FLIP(L) [plasma membrane], cysteine-type endopeptidase activity (active unit: CASP8(1-374)) (EC 3.4.22.-)
Where:
  TRADD:TRAF2:RIPK1(325-671):FADD:p43/p41CASP8:p43 FLIP(L) = complex of TRAF2:TRADD:RIPK1(325-671):FADD, CASP8(1-376), CASP8(1-374)
  TRAF2:TRADD:RIPK1(325-671):FADD = complex of 2 FADD, 3 TRADD, 3 TRAF2, RIPK1(325-671)
References, PMID: 10521396, 19683492, 19416807, 29440439, 10969767, 21235526, 16603398, 22297296, 24098568, 21368762, 31827281, 31827280, 28462525, 31511692, 30867408, 21368763

Step 18. TNF-α:TNFR1:TRADD:RIPK1:TRAF2 recruits MIB2
MIB2 [cytosol] + Ub:UBE2D1 [cytosol] + TNF-α:TNFR1:TRADD:RIPK1:TRAF2 [plasma membrane] -> TNF-α:TNFR1:TRADD:RIPK1:TRAF2:MIB2:Ub:UBE2D1 [plasma membrane]
Where:
  TNF-α:TNFR1:TRADD:RIPK1:TRAF2:MIB2:Ub:UBE2D1 = complex of MIB2, Ub:UBE2D1, TNF-α:TNFR1:TRADD:RIPK1:TRAF2
References, PMID: 12887920, 29891719, 33469115, 32269263, 22017428, 29642005, 27285058, 30467385, 26111062, 31366726, 35256774, 25747658
Next: step 19

Step 19. MIB2 ubiquitinates RIPK1 at K377, K604, K634
TNF-α:TNFR1:TRADD:RIPK1:TRAF2:MIB2:Ub:UBE2D1 [plasma membrane] -> TNF-α:TNFR1:TRADD:polyUb-RIPK1:TRAF2:MIB2 [plasma membrane] + Ub-C85-UBE2D1 [cytosol]
Enzyme or catalyst: TNF-α:TNFR1:TRADD:RIPK1:TRAF2:MIB2:Ub:UBE2D1 [plasma membrane], ubiquitin-protein transferase activity (active unit: MIB2) (EC 6.3.2.19)
Where:
  TNF-α:TNFR1:TRADD:polyUb-RIPK1:TRAF2:MIB2 = complex of MIB2, 3 TRADD, 3 TRAF2, TNF-α trimer:TNFR1 trimer, polyUb-K377,K604,K634-RIPK1
  polyUb-K377,K604,K634-RIPK1: with ubiquitinylated lysine at 377, ubiquitinylated lysine at 604, ubiquitinylated lysine at 634
References, PMID: 12887920, 29891719, 33469115, 32269263, 22017428, 29642005, 30467385, 26111062, 31366726, 35256774

Step 20. LUBAC ubiquitinates RIPK1 at K627
Ub:UBE2L3 [cytosol] + TNF:TNFR1:TRADD:TRAF2:BIRC2/3:K63polyUB-RIP1:LUBAC [plasma membrane] -> Ub-C86-UBE2L3 [cytosol] + TNF-alpha:TNFR1:TRADD:K63,M1polyUb-RIPK1:BIRC2,3,4:LUBAC [plasma membrane]
Enzyme or catalyst: TNF:TNFR1:TRADD:TRAF2:BIRC2/3:K63polyUB-RIP1:LUBAC [plasma membrane], ubiquitin-protein transferase activity (active unit: LUBAC) (EC 6.3.2.19)
Where:
  TNF:TNFR1:TRADD:TRAF2:BIRC2/3:K63polyUB-RIP1:LUBAC = complex of TNF-α:TNFR1:TRADD:K63polyUb-RIPK1:BIRC2,3,4, LUBAC
  TNF-alpha:TNFR1:TRADD:K63,M1polyUb-RIPK1:BIRC2,3,4:LUBAC = complex of 3 TRADD, K63,M1polyUb-RIPK1, 3 TRAF2, BIRC2,3,4, LUBAC, TNF-α trimer:TNFR1 trimer
References, PMID: 20005846, 21455181, 34162724, 17006537, 24060851, 23104095, 33311474, 22420778, 21455180, 12887920, 25640675, 34685685, 16603398, 21455173, 28446710
Follows, from another pathway: TNF:TNFR1:TRADD:TRAF2:RIPK1 binds LUBAC
Next: step 21

Step 21. OPTN binds polyUb-RIPK1 within the TNFR1 complex
OPTN [cytosol] + TNF:TNFR1:TRADD:TRAF2:BIRC2/3:polyUb-RIPK1:LUBAC [plasma membrane] -> TNF:TNFR1:TRADD:TRAF2:BIRC2/3:polyUB-RIPK1:LUBAC:OPTN [plasma membrane]
Where:
  TNF:TNFR1:TRADD:TRAF2:BIRC2/3:polyUb-RIPK1:LUBAC = any of TNF-alpha:TNFR1:TRADD:K63,M1polyUb-RIPK1:BIRC2,3,4:LUBAC, TNF:TNFR1:TRADD:TRAF2:BIRC2/3:K63polyUB-RIP1:LUBAC, TNF-alpha:TNFR1:TRADD:K63,M1polyUb-RIPK1:BIRC2,3,4:LUBAC:SPATA2:CYLD
  TNF:TNFR1:TRADD:TRAF2:BIRC2/3:polyUB-RIPK1:LUBAC:OPTN = complex of OPTN, TNF:TNFR1:TRADD:TRAF2:BIRC2/3:polyUb-RIPK1:LUBAC
References, PMID: 30815534, 23721573, 19340308, 24129419, 20428114, 21408173, 30146158, 25803835, 27086836, 12887920, 26677802, 27552911, 29394115, 34363755, 22017428, 29875767, 30467385, 28456633, 22675546, 25700176, 30420664, 27493188, 17702576, 29692786, 30017954, 21862579, 34861878, 10990461, 32376785, 27538435, 24244017
Next: step 22

Step 22. OPTN recruits CYLD to the TNFR1 complex
TNF:TNFR1:TRADD:TRAF2:BIRC2/3:polyUB-RIPK1:LUBAC:OPTN [plasma membrane] + CYLD [cytosol] -> CYLD:OPTN:polyUb-RIPK1:TNFR1 complex [plasma membrane]
Where:
  CYLD:OPTN:polyUb-RIPK1:TNFR1 complex = complex of TNF:TNFR1:TRADD:TRAF2:BIRC2/3:polyUB-RIPK1:LUBAC:OPTN, CYLD
References, PMID: 32185393, 23721573, 19340308, 20428114, 21408173, 36000313, 27493188, 17702576, 12887920, 26677802, 34868212, 27552911, 29394115, 29692786, 22017428, 21862579, 29875767, 30467385, 28456633, 22675546, 24244017

Step 23. CYLD is phosphorylated by IKK
ATP + CYLD -> ADP + p-S418-CYLD
Location: cytosol
Enzyme or catalyst: IKBKG:p-S176,S180-CHUK:p-S177,S181-IKBKB, protein serine/threonine kinase activity (active unit: p-S177,S181-IKBKB) (EC 2.7.11.-)
Where:
  IKBKG:p-S176,S180-CHUK:p-S177,S181-IKBKB = complex of p-S176,S180-CHUK, p-S177,S181-IKBKB, IKBKG
  p-S176,S180-CHUK: with O-phospho-L-serine at 176, O-phospho-L-serine at 180
  p-S177,S181-IKBKB: with O-phospho-L-serine at 177, O-phospho-L-serine at 181
References, PMID: 15870263, 19481526

Step 24. K63polyUb-RIPK1 is deubiquitinated
TNF-α:TNFR1:TRADD:K63polyUb-RIPK1:BIRC2,3,4 [plasma membrane] -> TNF-α:TNFR1:TRADD:RIP1:TRAF2:BIRC2/3 [plasma membrane] + ubiquitin [cytosol]
Enzyme or catalyst: RIPK1 deubiquitinases [cytosol], K63-linked deubiquitinase activity
Activated by: CLIP3 [cytosol]
Inhibited by: p-S418-CYLD [cytosol]
Where:
  TNF-α:TNFR1:TRADD:RIP1:TRAF2:BIRC2/3 = complex of BIRC2,3,4, TNF-α:TNFR1:TRADD:RIPK1:TRAF2
  RIPK1 deubiquitinases = any of CYLD, A0A3Q1NKI9, USP4, USP21, USP2, OTUD7B, OTUD1
References, PMID: 24098568, 19910467, 18178551, 22179575, 34876703, 22848449, 22435550, 35941131, 23313255
Follows, from another pathway: BIRC(cIAP1/2) ubiquitinates RIPK1

Step 25. RIPK1 binds CHIP
STUB1:STUB1 + RIPK1 + Ub:UBE2D3 -> RIPK1:STUB1:Ub:UBE2D3
Location: cytosol
Where:
  STUB1:STUB1 = complex of 2 STUB1
  Ub:UBE2D3 = complex of Ub-C85-UBE2D3, ubiquitin
  Ub-C85-UBE2D3: with S-(glycyl)-L-cysteine (Cys-Gly) at 85
  RIPK1:STUB1:Ub:UBE2D3 = complex of STUB1:STUB1, RIPK1, Ub:UBE2D3
References, PMID: 12887920, 29891719, 26900751, 22017428, 30467385, 26111062
Next: step 26

Step 26. STUB1 ubiquitinates RIPK1 at K571, K604, K627
RIPK1:STUB1:Ub:UBE2D3 -> STUB1:STUB1 + K48polyUb-K571,K604,K627-RIPK1 + Ub-C85-UBE2D3
Location: cytosol
Enzyme or catalyst: RIPK1:STUB1:Ub:UBE2D3, ubiquitin-protein transferase activity (active unit: STUB1:STUB1) (EC 6.3.2.19)
Where:
  K48polyUb-K571,K604,K627-RIPK1: with ubiquitinylated lysine at 571, ubiquitinylated lysine at 604, ubiquitinylated lysine at 627
References, PMID: 12887920, 15911628, 29891719, 34912054, 26900751, 22017428, 22427670, 29642005, 30467385, 26111062, 16307917

Step 27. TNF-α:TNFR1 binds DENN/MADD
TNF-α trimer:TNFR1 trimer [plasma membrane] + MADD(1-1545) [cytosol] -> TNF-α:TNFR1:DENN-SV,MADD [plasma membrane]
Where:
  TNF-α:TNFR1:DENN-SV,MADD = complex of TNF-α trimer:TNFR1 trimer, MADD(1-1545)
References, PMID: 19289468, 18794122, 19190106, 16682944, 11577081, 14716293, 17314102, 14735464
Follows, from another pathway: Soluble TNF-α binds TNFR1; Membrane-anchored TNF-α binds TNFR1

Step 28. SPPL2a/b cleaves TNF(1-76)
TNF(1-76) trimer [plasma membrane] -> 3 TNF(1-34) [plasma membrane] + 3 TNF(52-76) [extracellular region]
Enzyme or catalyst: SPPL2A,SPPL2B [plasma membrane], aspartic endopeptidase activity, intramembrane cleaving (EC 3.4.23)
Where:
  TNF(1-76) trimer = complex of 3 TNF(1-76)
  SPPL2A,SPPL2B = any of SPPL2A, SPPL2B
References, PMID: 16829951, 16829952, 21896273, 24099004

Step 29. TAX1BP1:TNFAIP3(A20) binds RIPK1-containing complexes
TNF-α:TNFR1:TRADD:K63polyUb-RIPK1:BIRC2,3,4 [plasma membrane] + TAX1BP1:TNFAIP3 [cytosol] -> TNF-alpha:TNFR1:TRADD:K63polyUb-RIPK1:BIRC2,3,4:TAX1BP1:TNFAIP3 [plasma membrane]
Where:
  TAX1BP1:TNFAIP3 = complex of A0A3Q1NKI9, TAX1BP1
  TNF-alpha:TNFR1:TRADD:K63polyUb-RIPK1:BIRC2,3,4:TAX1BP1:TNFAIP3 = complex of TNF-α:TNFR1:TRADD:K63polyUb-RIPK1:BIRC2,3,4, TAX1BP1:TNFAIP3
References, PMID: 15258597, 23602765, 12167698, 24878851, 20185725, 23032187, 23032186, 22099304, 20304918, 17703191

Step 30. TNFAIP3 (A20) ubiquitinates RIPK1 with K48-linked Ub chains
K48polyUb [cytosol] + RIPK1-containg TNFR1 signaling complexes [plasma membrane] -> K48polyUb-RIPK1-containing TNFR1 complexes [plasma membrane]
Enzyme or catalyst: TAX1BP1:TNFAIP3 [cytosol], ubiquitin-protein transferase activity (EC 6.3.2.19)
Where:
  RIPK1-containg TNFR1 signaling complexes = any of TNF-α:TNFR1:TRADD:RIP1:TRAF2:BIRC2/3, TNF-α:TNFR1:TRADD:RIPK1:TRAF2, TNFalpha:TNFR1:TRADD:TRAF2:TRAF1:RIPK1
  TNFalpha:TNFR1:TRADD:TRAF2:TRAF1:RIPK1 = complex of TRAF1, 3 TRADD, RIPK1, 2 TRAF2, TNF-α trimer:TNFR1 trimer
  K48polyUb-RIPK1-containing TNFR1 complexes = complex of K48polyUb, RIPK1-containg TNFR1 signaling complexes
References, PMID: 15258597, 23602765, 12167698, 24878851, 24246475, 20185725, 23032187, 22099304, 23032186

Step 31. TRAF1 binds TRAF2 within TNFR1 signaling complex
TRAF1 [cytosol] + RIPK1 [cytosol] + 3 TRADD [cytosol] + 2 TRAF2 [cytosol] + TNF-α trimer:TNFR1 trimer [plasma membrane] -> TNFalpha:TNFR1:TRADD:TRAF2:TRAF1:RIPK1 [plasma membrane]
References, PMID: 8548810, 20385093, 8069916, 19287455, 11098060, 14557256, 12709429, 16323247, 11181075

Step 32. ULK1 phosphorylates RIPK1 at S357
TRAF2:TRADD:RIPK1 + ATP -> ADP + TRAF2:TRADD:p-S357-RIPK1
Location: cytosol
Enzyme or catalyst: ULK1, protein serine/threonine kinase activity (EC 2.7.11.-)
Where:
  TRAF2:TRADD:p-S357-RIPK1 = complex of phospho-RIPK1 {O-phospho-L-serine at 357}, 3 TRADD, 3 TRAF2
References, PMID: 27219062, 12887920, 22848625, 32320653, 31287416, 36171264, 36213540, 22017428, 30467385
Follows, from another pathway: TRADD:TRAF2:RIP1 dissociates from TNF-α:TNFR1

Step 33. RACK1 binds IKKA:IKKB:NEMO
RACK1 + CHUK:IKBKB:IKBKG -> IKKA:IKKB:NEMO:RACK1
Location: cytosol
Where:
  CHUK:IKBKB:IKBKG = complex of CHUK, IKBKB, IKBKG
  IKKA:IKKB:NEMO:RACK1 = complex of RACK1, CHUK:IKBKB:IKBKG
References, PMID: 24323043

Step 34. TRAF1 is cleaved by caspases
TRAF1 -> TRAF1(164-416) + TRAF1(1-163)
Location: cytosol
Enzyme or catalyst: active caspase-8, cysteine-type endopeptidase activity (active unit: Caspase-8 dimer) (EC 3.4.22.-)
Where:
  active caspase-8 = complex of 2 Caspase-8 dimer
  Caspase-8 dimer = complex of CASP8(217-374), CASP8(385-479)
References, PMID: 10692572, 11098060, 12709429, 11181075

Step 35. CHUK, IKBKB phosphorylate RIPK1 at S25
ATP [cytosol] + TNFα:TNFR1:TRADD:K63polyUb-RIPK1:BIRC2/3:p-S-CHUK:p-S-IKBKB:IKBKG [plasma membrane] -> ADP [cytosol] + TNFα:TNFR1:TRADD:K63,Met1polyUb, p-S25-RIPK1:BIRC2/3:p-S-CHUK:p-S-IKBKB:IKBKG [plasma membrane]
Enzyme or catalyst: TNFα:TNFR1:TRADD:K63polyUb-RIPK1:BIRC2/3:p-S-CHUK:p-S-IKBKB:IKBKG [plasma membrane], protein serine/threonine kinase activity (active unit: IKBKG:p-S176,S180-CHUK:p-S177,S181-IKBKB) (EC 2.7.11.-)
Where:
  TNFα:TNFR1:TRADD:K63polyUb-RIPK1:BIRC2/3:p-S-CHUK:p-S-IKBKB:IKBKG = complex of IKBKG:p-S176,S180-CHUK:p-S177,S181-IKBKB, TNF-alpha:TNFR1:TRADD:K63,M1polyUb-RIPK1:BIRC2,3,4:LUBAC:SPATA2:CYLD
  TNFα:TNFR1:TRADD:K63,Met1polyUb, p-S25-RIPK1:BIRC2/3:p-S-CHUK:p-S-IKBKB:IKBKG = complex of phospho-RIPK1 {O-phospho-L-serine at 25, ubiquitinylated lysine at 627, ubiquitinylated lysine at 377}, 3 TRADD, IKBKG:p-S176,S180-CHUK:p-S177,S181-IKBKB, 3 TRAF2, BIRC2,3,4, TNF-α trimer:TNFR1 trimer, CYLD:SPATA2:LUBAC
References, PMID: 30988283, 35625752, 30420664, 36171264, 22017428, 30467385, 35522161, 26344099, 31959328

Step 36. MK2 phosphorylates RIPK1 at S320
TRAF2:TRADD:RIPK1 + ATP -> ADP + TRAF2:TRADD:p-S320-RIPK1
Location: cytosol
Enzyme or catalyst: p-S272,T222,T334-MAPKAPK2, protein serine/threonine kinase activity (EC 2.7.11.-)
Where:
  TRAF2:TRADD:p-S320-RIPK1 = complex of phospho-RIPK1 {O-phospho-L-serine at 320}, 3 TRADD, 3 TRAF2
  p-S272,T222,T334-MAPKAPK2: with O-phospho-L-threonine at 222, O-phospho-L-serine at 272, O-phospho-L-threonine at 334
References, PMID: 30361383, 24799700, 34862394, 28855241, 28539327, 25849741, 30420664, 28920954, 16845370, 28506461, 34559922, 33310881, 35522161, 12887920, 28920952, 36171264, 24799678, 22017428, 22802624, 30467385, 31959328, 28652310, 28842570
Follows, from another pathway: TRADD:TRAF2:RIP1 dissociates from TNF-α:TNFR1

Step 37. OPTN binds CASP8
OPTN + CASP8(1-479) -> OPTN:CASP8
Location: cytosol
Where:
  OPTN:CASP8 = complex of OPTN, CASP8(1-479)
References, PMID: 20308068, 19340308, 24129419, 21408173, 17702576, 17306544, 12887920, 26677802, 25801023, 27552911, 22017428, 26085213, 29875767, 30467385, 28456633, 24244017

Step 38. CLIP3 and CYLD bind TNF signaling complex
CLIP3 [cytosol] + TNF-α:TNFR1:TRADD:K63polyUb-RIPK1:BIRC2,3,4 [plasma membrane] + CYLD [cytosol] -> CYLD:CLIP3:TNF:TNFR1:TRADD:K63pUb-RIP1:TRAF2:BIRC2/3 [plasma membrane]
Where:
  CYLD:CLIP3:TNF:TNFR1:TRADD:K63pUb-RIP1:TRAF2:BIRC2/3 = complex of CLIP3, TNF-α:TNFR1:TRADD:K63polyUb-RIPK1:BIRC2,3,4, CYLD
References, PMID: 22297296, 34488821, 22435550, 26017671
Follows, from another pathway: BIRC(cIAP1/2) ubiquitinates RIPK1

Step 39. RIPK1 is cleaved by CASP8
TRADD:TRAF2:RIPK1:FADD -> TRAF2:TRADD:RIPK1(325-671):FADD + RIPK1(1-324)
Location: cytosol
Enzyme or catalyst: active caspase-8, cysteine-type endopeptidase activity (active unit: Caspase-8 dimer) (EC 3.4.22.-)
References, PMID: 10521396, 23202447, 19416807, 29440439, 7531702, 10969767, 21235526, 16603398, 22297296, 24098568, 21368762, 31827281, 31827280, 31511692, 30867408
Follows, from another pathway: TRADD:TRAF2:RIP1 binds FADD

Members (47): A0A3Q1NKI9, BIRC2, BIRC3, CASP8, CHUK, CLIP3, CYLD, FADD, IKBKB, IKBKE, IKBKG, MADD, MAPKAPK2, MIB2, OPTN, OTUD1, OTUD7B, OTULIN, RACK1, RBCK1, RIPK1, RNF31, RPS27A, SHARPIN, SPATA2, SPPL2A, SPPL2B, STUB1, TAX1BP1, TBK1, TNF, TNFRSF1A, TRADD, TRAF1, TRAF2, UBA52, UBB, UBC, UBE2D1, UBE2D2, UBE2D3, UBE2L3, ULK1, USP2, USP21, USP4, XIAP

Name of the pathway: Regulation of TNFR1 signaling
Reactome R-BTA-5357905; GO: regulation of tumor necrosis factor-mediated signaling pathway (GO:0010803)

Parent pathway: TNF signaling

References, PMID: 16953224, 11432772, 22435550, 12724336, 17440097